Pathway: Sulfur metabolism - Sphingorhabdus lutea
KEGG pathway sphl00920
Organism: Sphingorhabdus lutea (Prokaryotes > Bacteria > Alphaproteobacteria > Sphingorhabdus)
Projected from a reference pathway through KEGG orthologs, so not all of it need apply to this organism.
Class: Metabolism > Energy metabolism

Sulfur is an essential element for life and the metabolism of organic sulfur compounds plays an important role in the global sulfur cycle. Sulfur occurs in various oxidation states ranging from +6 in sulfate to -2 in sulfide (H2S). Sulfate reduction can occur in both an energy consuming assimilatory pathway and an energy producing dissimilatory pathway. The assimilatory pathway, which is found in a wide range of organisms, produces reduced sulfur compounds for the biosynthesis of S-containing amino acids and does not lead to direct excretion of sulfide. In the dissimilatory pathway, which is restricted to obligatory anaerobic bacterial and archaeal lineages, sulfate (or sulfur) is the terminal electron acceptor of the respiratory chain producing large quantities of inorganic sulfide. Both pathways start from the activation of sulfate by reaction with ATP to form adenylyl sulfate (APS). In the assimilatory pathway APS is converted to 3'-phosphoadenylyl sulfate (PAPS) and then reduced to sulfite, and sulfite is further reduced to sulfide by the assimilatory sulfite reductase. In the dissimilatory pathway APS is directly reduced to sulfite, and sulfite is further reduced to sulfide by the dissimilatory sulfite reductase. The capacity for oxidation of sulfur is quite widespread among bacteria and archaea, comprising phototrophs and chemolithoautotrophs. The SOX (sulfur-oxidation) system is a well-known sulfur oxidation pathway and is found in both photosynthetic and non-photosynthetic sulfur-oxidizing bacteria. Green sulfur bacteria and purple sulfur bacteria carry out anoxygenic photosynthesis with reduced sulfur compounds such as sulfide and elemental sulfur, as well as thiosulfate (in some species with the SOX system), as the electron donor for photoautotrophic growth. In some chemolithoautotrophic sulfur oxidizers (such as Thiobacillus denitrificans), it has been suggested that dissimilatory sulfur reduction enzymes operate in the reverse direction, forming a sulfur oxidation pathway from sulfite to APS and then to sulfate.

## Cysteine biosynthesis, serine => cysteine (module M00021, complete in this genome)
1. L-Serine => O-Acetyl-L-serine. L-Serine + Acetyl-CoA <=> O-Acetyl-L-serine + CoA (R00586, EC 2.3.1.30). Catalysed by serine O-acetyltransferase: LPB140_04600.
2. O-Acetyl-L-serine + Hydrogen sulfide => L-Cysteine. O-Acetyl-L-serine + Hydrogen sulfide <=> L-Cysteine + Acetate (R00897, EC 2.5.1.47). Catalysed by cysteine synthase: LPB140_09480, LPB140_09680.

## Assimilatory sulfate reduction, sulfate => H2S (module M00176, partly present)
1. Sulfate <=> Adenylyl sulfate. ATP + Sulfate <=> Diphosphate + Adenylyl sulfate (R00529, EC 2.7.7.4). Catalysed by bifunctional enzyme CysN/CysC: LPB140_09330; sulfate adenylyltransferase subunit 2: LPB140_09325.
2. Adenylyl sulfate => 3'-Phosphoadenylyl sulfate. ATP + Adenylyl sulfate <=> ADP + 3'-Phosphoadenylyl sulfate (R00509, EC 2.7.1.25). Catalysed by bifunctional enzyme CysN/CysC: LPB140_09330.
3. 3'-Phosphoadenylyl sulfate => Sulfite. Thioredoxin + 3'-Phosphoadenylyl sulfate <=> Thioredoxin disulfide + Sulfite + Adenosine 3',5'-bisphosphate (R02021, EC 1.8.4.8). Catalysed by phosphoadenosine phosphosulfate reductase: LPB140_05610.
4. Sulfite <=> Hydrogen sulfide. Hydrogen sulfide + 3 NADP+ + 3 H2O <=> Sulfite + 3 NADPH + 3 H+ (R00858, EC 1.8.1.2). Catalysed by sulfite reductase (NADPH) hemoprotein beta-component: LPB140_05620.

## Further reactions
* 3-(Methylthio)propanoyl-CoA => 3-(Methylthio)acryloyl-CoA. 3-(Methylthio)propanoyl-CoA + Acceptor <=> 3-(Methylthio)acryloyl-CoA + Reduced acceptor (R11130, EC 1.3.99.41). Catalysed by 3-(methylsulfanyl)propanoyl-CoA dehydrogenase: LPB140_05250, LPB140_09685.
* 3'-Phosphoadenylyl sulfate => Adenylyl sulfate. 3'-Phosphoadenylyl sulfate + H2O <=> Adenylyl sulfate + Orthophosphate (R00508, EC 3.1.3.7). Catalysed by 3'(2'), 5'-bisphosphate nucleotidase: LPB140_09335.
* O-Succinyl-L-homoserine + Hydrogen sulfide => Succinate + L-Homocysteine. O-Succinyl-L-homoserine + Hydrogen sulfide <=> L-Homocysteine + Succinate (R01288, EC 2.5.1.-). Catalysed by O-succinylhomoserine sulfhydrylase: LPB140_06840.
* Hydrogen sulfide => Polysulfide. n Hydrogen sulfide + n Quinone <=> Polysulfide + n Hydroquinone (R10152, EC 1.8.5.4). Catalysed by sulfide:quinone oxidoreductase: LPB140_00345.
* Thiosulfate => Sulfite. Thiosulfate + Cyanide ion <=> Sulfite + Thiocyanate (R01931, EC 2.8.1.1). Catalysed by thiosulfate/3-mercaptopyruvate sulfurtransferase: sseA (LPB140_00655).
* L-Homoserine => O-Succinyl-L-homoserine. Succinyl-CoA + L-Homoserine <=> CoA + O-Succinyl-L-homoserine (R01777, EC 2.3.1.46). Catalysed by homoserine O-acetyltransferase/O-succinyltransferase: LPB140_00095.
* Alkanesulfonate => Sulfite. Alkanesulfonate + Reduced FMN + Oxygen <=> Aldehyde + FMN + Sulfite + H2O (R07210, EC 1.14.14.5). Catalysed by FMN reductase: LPB140_01260.
* Methanesulfonic acid => Sulfite. Methanesulfonic acid + Reduced FMN + Oxygen <=> FMN + Sulfite + H2O + Formaldehyde (R10206, EC 1.14.14.34, 1.14.14.5). Catalysed by FMN reductase: LPB140_01260.

## Compounds on the reference map, across all species
Acetate; Succinate; 3'-Phosphoadenylyl sulfate; Adenosine 3',5'-bisphosphate; Sulfate; L-Serine; L-Methionine; Acetaldehyde; Sulfur; Sulfite; L-Cysteine; L-Homocysteine; Adenylyl sulfate; Taurine; L-Homoserine; Hydrogen sulfide; Thiosulfate; Methanethiol; Acrylic acid; Dimethyl sulfide; Propenoyl-CoA; O-Acetyl-L-serine; 3-Hydroxypropanoate; O-Succinyl-L-homoserine; 4-Methylthio-2-oxobutanoic acid; Trithionate; Tetrathionate; S-Methyl-L-methionine; 2-(Methylthio)ethanesulfonate; S,S-Dimethyl-beta-propiothetin; 3-(Methylthio)propanoate; Dimethyl sulfone; Dimethyl sulfoxide; Methanesulfonic acid; Alkanesulfonate; S-Sulfanylglutathione; Polysulfide; 3-(Methylthio)propanoyl-CoA; 3-(Methylthio)acryloyl-CoA; (2R)-2-Hydroxy-4-(methylsulfanyl)butanoate; (2R)-4-(Dimethylsulfaniumyl)-2-hydroxybutanoate; Protein-trisulfide; 3-Aminopropyl(dimethyl)sulfanium; 3-Dimethylsulfoniopropionaldehyde

## Modules complete in this genome
* Cysteine biosynthesis, serine => cysteine (M00021)

## Related pathways
* Glycine, serine and threonine metabolism; Cysteine and methionine metabolism; Propanoate metabolism; Methane metabolism; Other carbon fixation pathways
